# DNA damage response > DNA repair mechanisms > mismatch repair (MMR) > MLH1-PMS1 heterodimer > PMS1 component

Organism: Arabidopsis thaliana
Source: MapMan bin assignment (Mercator4 X4, Ensembl Plants 39)

Genes assigned to this bin (1):
- PMS1 (DNA mismatch repair protein)

Identifier: 14.5.4.2.2
Parent bin: DNA damage response > DNA repair mechanisms > mismatch repair (MMR) > MLH1-PMS1 heterodimer
